O-Antigen nucleotide sugar biosynthesis - Granulibacter bethesdensis NIH3.1
KEGG pathway gbc00541
Organism: Granulibacter bethesdensis NIH3.1 (Prokaryotes > Bacteria > Alphaproteobacteria > Granulibacter)
Genes are placed on KEGG's reference pathway by orthology. The organism may not use every step.
Class: Metabolism > Glycan biosynthesis and metabolism

[dTDP-L-Rha biosynthesis, Glc-1P => dTDP-L-Rha (module M00793, complete in this genome)]
1) D-Glucose 1-phosphate => dTDP-glucose. dTTP + D-Glucose 1-phosphate <=> Diphosphate + dTDP-glucose (R02328, EC 2.7.7.24). Catalysed by glucose-1-phosphate thymidylyltransferase: GbCGDNIH3_0103.
2) dTDP-glucose => dTDP-4-oxo-6-deoxy-D-glucose. dTDP-glucose <=> dTDP-4-oxo-6-deoxy-D-glucose + H2O (R06513, EC 4.2.1.46). Catalysed by dTDP-glucose 4,6-dehydratase: GbCGDNIH3_0102.
3) dTDP-4-oxo-6-deoxy-D-glucose <=> dTDP-4-dehydro-beta-L-rhamnose (R06514, EC 5.1.3.13). Catalysed by dTDP-4-dehydrorhamnose 3,5-epimerase: GbCGDNIH3_0104.
4) dTDP-4-dehydro-beta-L-rhamnose => dTDP-L-rhamnose. dTDP-L-rhamnose + NADP+ <=> dTDP-4-dehydro-beta-L-rhamnose + NADPH + H+ (R02777, EC 1.1.1.133). Catalysed by dTDP-4-dehydrorhamnose reductase: GbCGDNIH3_0105.

[GDP-D-Rha biosynthesis, GDP-Man => GDP-D-Rha (module M01018, complete in this genome)]
1) GDP-mannose => GDP-4-dehydro-6-deoxy-D-mannose. GDP-mannose <=> GDP-4-dehydro-6-deoxy-D-mannose + H2O (R00888, EC 4.2.1.47). Catalysed by GDPmannose 4,6-dehydratase: GbCGDNIH3_2354.
2) GDP-4-dehydro-6-deoxy-D-mannose => GDP-6-deoxy-D-mannose. GDP-6-deoxy-D-mannose + NAD+ <=> GDP-4-dehydro-6-deoxy-D-mannose + NADH + H+ (R03397, EC 1.1.1.281). Catalysed by GDP-4-dehydro-6-deoxy-D-mannose reductase: GbCGDNIH3_1716. Alternatively: GDP-6-deoxy-D-mannose + NADP+ <=> GDP-4-dehydro-6-deoxy-D-mannose + NADPH + H+ (R03399, EC 1.1.1.281). Catalysed by GDP-4-dehydro-6-deoxy-D-mannose reductase: GbCGDNIH3_1716.

[ADP-LDmanHep biosynthesis, sedoheptulose-7P => ADP-LDmanHep (module M00064, partly present)]
1) Sedoheptulose 7-phosphate <=> D-glycero-beta-D-manno-Heptose 7-phosphate (R05645, EC 5.3.1.28). Catalysed by D-sedoheptulose 7-phosphate isomerase: GbCGDNIH3_1536.
2) D-glycero-beta-D-manno-Heptose 7-phosphate => D-glycero-beta-D-manno-Heptose 1,7-bisphosphate. ATP + D-glycero-beta-D-manno-Heptose 7-phosphate <=> ADP + D-glycero-beta-D-manno-Heptose 1,7-bisphosphate (R05646, EC 2.7.1.167). Catalysed by D-beta-D-heptose 7-phosphate kinase / D-beta-D-heptose 1-phosphate adenosyltransferase: GbCGDNIH3_0513.
3) D-glycero-beta-D-manno-Heptose 1,7-bisphosphate => D-glycero-beta-D-manno-Heptose 1-phosphate. Reaction R05647. No gene is listed for this step.
4) D-glycero-beta-D-manno-Heptose 1-phosphate => ADP-D-glycero-beta-D-manno-heptose. ATP + D-glycero-beta-D-manno-Heptose 1-phosphate <=> Diphosphate + ADP-D-glycero-beta-D-manno-heptose (R05644, EC 2.7.7.70). Catalysed by D-beta-D-heptose 7-phosphate kinase / D-beta-D-heptose 1-phosphate adenosyltransferase: GbCGDNIH3_0513.
5) ADP-D-glycero-beta-D-manno-heptose <=> ADP-L-glycero-beta-D-manno-heptose (R05176, EC 5.1.3.20). Catalysed by ADP-L-glycero-D-manno-heptose 6-epimerase: GbCGDNIH3_1533.

[CMP-KDO biosynthesis, ribulose-5P => CMP-KDO (module M00063, partly present)]
1) D-Ribulose 5-phosphate <=> D-Arabinose 5-phosphate. D-Arabinose 5-phosphate <=> D-Ribulose 5-phosphate (R01530, EC 5.3.1.13). Catalysed by arabinose-5-phosphate isomerase: GbCGDNIH3_0700.
2) D-Arabinose 5-phosphate => 3-Deoxy-D-manno-octulosonate 8-phosphate. 3-Deoxy-D-manno-octulosonate 8-phosphate + Orthophosphate <=> Phosphoenolpyruvate + D-Arabinose 5-phosphate + H2O (R03254, EC 2.5.1.55). Catalysed by 2-dehydro-3-deoxyphosphooctonate aldolase (KDO 8-P synthase): GbCGDNIH3_0829.
3) 3-Deoxy-D-manno-octulosonate 8-phosphate => 3-Deoxy-D-manno-octulosonate. Reaction R03350. No gene is listed for this step.
4) 3-Deoxy-D-manno-octulosonate => CMP-3-deoxy-D-manno-octulosonate. CTP + 3-Deoxy-D-manno-octulosonate <=> Diphosphate + CMP-3-deoxy-D-manno-octulosonate (R03351, EC 2.7.7.38). Catalysed by 3-deoxy-manno-octulosonate cytidylyltransferase (CMP-KDO synthetase): GbCGDNIH3_1993.

[Further reactions]
- UDP-glucose => UDP-glucuronate. UDP-glucose + H2O + 2 NAD+ <=> UDP-glucuronate + 2 NADH + 2 H+ (R00286, EC 1.1.1.22). Catalysed by UDPglucose 6-dehydrogenase: GbCGDNIH3_2221.
- UDP-2-acetamido-2-deoxy-alpha-D-ribo-hex-3-uluronate => UDP-2-acetamido-3-amino-2,3-dideoxy-alpha-D-glucuronate. UDP-2-acetamido-2-deoxy-alpha-D-ribo-hex-3-uluronate + L-Glutamate <=> UDP-2-acetamido-3-amino-2,3-dideoxy-alpha-D-glucuronate + 2-Oxoglutarate (R10141, EC 2.6.1.98). Catalysed by UDP-2-acetamido-2-deoxy-ribo-hexuluronate aminotransferase: GbCGDNIH3_0164.
- Sedoheptulose 7-phosphate <=> D-glycero-alpha-D-manno-Heptose 7-phosphate (R09769, EC 5.3.1.28). Catalysed by D-sedoheptulose 7-phosphate isomerase: GbCGDNIH3_1536.
- D-Mannose 1-phosphate <=> GDP-mannose. GTP + D-Mannose 1-phosphate <=> Diphosphate + GDP-mannose (R00885, EC 2.7.7.13). Catalysed by mannose-1-phosphate guanylyltransferase / mannose-6-phosphate isomerase: GbCGDNIH3_0356.
- D-Glucose 1-phosphate <=> UDP-glucose. UTP + D-Glucose 1-phosphate <=> Diphosphate + UDP-glucose (R00289, EC 2.7.7.9). Catalysed by UTP--glucose-1-phosphate uridylyltransferase: GbCGDNIH3_0589.
- N-Acetyl-alpha-D-glucosamine 1-phosphate => UDP-N-acetyl-alpha-D-glucosamine. UTP + N-Acetyl-alpha-D-glucosamine 1-phosphate <=> Diphosphate + UDP-N-acetyl-alpha-D-glucosamine (R00416, EC 2.7.7.23). Catalysed by bifunctional UDP-N-acetylglucosamine pyrophosphorylase / glucosamine-1-phosphate N-acetyltransferase: GbCGDNIH3_1239.

[Modules complete in this genome]
- dTDP-L-Rha biosynthesis, Glc-1P => dTDP-L-Rha (M00793)
- GDP-D-Rha biosynthesis, GDP-Man => GDP-D-Rha (M01018)
